A KEGG organism pathway
Organism: Crassaminicella indica (Prokaryotes > Bacteria > Clostridia > Crassaminicella)
Projected from a reference pathway through KEGG orthologs, so not all of it need apply to this organism.

## Reactions
Acetoacetyl-CoA => Acetyl-CoA. 2 Acetyl-CoA <=> CoA + Acetoacetyl-CoA (R00238, EC 2.3.1.9). Catalysed by acetyl-CoA C-acetyltransferase: KVH43_03485.
L-Lysine <=> (3S)-3,6-Diaminohexanoate (R00461, EC 5.4.3.2). Catalysed by lysine 2,3-aminomutase: ablA (KVH43_03370).
(3S)-3,6-Diaminohexanoate <=> (3S,5S)-3,5-Diaminohexanoate (R03275, EC 5.4.3.3). Catalysed by beta-lysine 5,6-aminomutase alpha subunit: KVH43_03355; beta-lysine 5,6-aminomutase beta subunit: KVH43_03350.
(3S,5S)-3,5-Diaminohexanoate <=> (S)-5-Amino-3-oxohexanoic acid. (3S,5S)-3,5-Diaminohexanoate + H2O + NAD+ <=> (S)-5-Amino-3-oxohexanoic acid + Ammonia + NADH + H+ (R03349, EC 1.4.1.11). Catalysed by L-erythro-3,5-diaminohexanoate dehydrogenase: KVH43_03375.
(S)-5-Amino-3-oxohexanoic acid => Acetoacetate + L-3-Aminobutyryl-CoA. (S)-5-Amino-3-oxohexanoic acid + Acetyl-CoA <=> L-3-Aminobutyryl-CoA + Acetoacetate (R10564, EC 2.3.1.247). Catalysed by 3-keto-5-aminohexanoate cleavage enzyme: KVH43_03060, KVH43_03185.
L-3-Aminobutyryl-CoA => Crotonoyl-CoA. L-3-Aminobutyryl-CoA <=> Crotonoyl-CoA + Ammonia (R03030, EC 4.3.1.14). Catalysed by 3-aminobutyryl-CoA ammonia-lyase: KVH43_03190.
Acetoacetate + Butanoyl-CoA => Acetoacetyl-CoA. Butanoyl-CoA + Acetoacetate <=> Butanoic acid + Acetoacetyl-CoA (R01365, EC 2.8.3.9). Catalysed by acetate CoA/acetoacetate CoA-transferase alpha subunit: atoD (KVH43_03055), atoD (KVH43_08025); acetate CoA/acetoacetate CoA-transferase beta subunit: KVH43_03050, KVH43_08030.
D-Lysine <=> (2R,5S)-2,5-Diaminohexanoate (R02852, EC 5.4.3.3). Catalysed by beta-lysine 5,6-aminomutase alpha subunit: KVH43_03355; beta-lysine 5,6-aminomutase beta subunit: KVH43_03350.
(2R,5S)-2,5-Diaminohexanoate <=> 2-Amino-5-oxohexanoate. (2R,5S)-2,5-Diaminohexanoate + H2O + NAD+ <=> 2-Amino-5-oxohexanoate + Ammonia + NADH + H+ (R04687, EC 1.4.1.12). Catalysed by 2,4-diaminopentanoate dehydrogenase: KVH43_11400.
(2R,5S)-2,5-Diaminohexanoate <=> 2-Amino-5-oxohexanoate. (2R,5S)-2,5-Diaminohexanoate + H2O + NADP+ <=> 2-Amino-5-oxohexanoate + Ammonia + NADPH + H+ (R04688, EC 1.4.1.12). Catalysed by 2,4-diaminopentanoate dehydrogenase: KVH43_11400.

The pathway described above: Lysine degradation - Crassaminicella indica
KEGG pathway cras00310
Class: Metabolism > Amino acid metabolism
